Pathway: Propanoate metabolism - Arcobacter cloacae
KEGG pathway aclo00640
Organism: Arcobacter cloacae (Prokaryotes > Bacteria > Campylobacterota > Arcobacter)
Genes are placed on KEGG's reference pathway by orthology. The organism may not use every step.
Class: Metabolism > Carbohydrate metabolism

Methylcitrate cycle (module M00982, partly present):
(1) Oxaloacetate + Propanoyl-CoA <=> 2-Methylcitrate. 2-Methylcitrate + CoA <=> Propanoyl-CoA + Oxaloacetate + H2O (R00931, EC 2.3.3.5). Catalysed by 2-methylcitrate synthase: prpC (ACLO_0411).
(2) 2-Methylcitrate => 2-Methyl-trans-aconitate. 2-Methylcitrate <=> 2-Methyl-trans-aconitate + H2O (R11263, EC 4.2.1.117). Catalysed by 2-methylcitrate dehydratase (2-methyl-trans-aconitate forming): ACLO_0410.
(3) 2-Methyl-trans-aconitate <=> (Z)-But-2-ene-1,2,3-tricarboxylate (R11264, EC 5.3.3.-). Catalysed by 2-methylaconitate isomerase: prpF (ACLO_0409).
(4) (Z)-But-2-ene-1,2,3-tricarboxylate <=> (2S,3R)-3-Hydroxybutane-1,2,3-tricarboxylate. (2S,3R)-3-Hydroxybutane-1,2,3-tricarboxylate <=> (Z)-But-2-ene-1,2,3-tricarboxylate + H2O (R04425, EC 4.2.1.99). Catalysed by aconitate hydratase 2 / 2-methylisocitrate dehydratase: acnB (ACLO_1627).
(5) (2S,3R)-3-Hydroxybutane-1,2,3-tricarboxylate <=> Succinate. (2S,3R)-3-Hydroxybutane-1,2,3-tricarboxylate <=> Pyruvate + Succinate (R00409, EC 4.1.3.30). Catalysed by methylisocitrate lyase: prpB (ACLO_0412).
(6) Succinate => Fumarate. Reaction R02164. No gene is listed for this step.
(7) Fumarate => (S)-Malate. (S)-Malate <=> Fumarate + H2O (R01082, EC 4.2.1.2). Catalysed by fumarate hydratase, class I: fumA (ACLO_2183); fumarate hydratase, class II: ACLO_a0121.
(8) (S)-Malate => Oxaloacetate. (S)-Malate + NAD+ <=> Oxaloacetate + NADH + H+ (R00342, EC 1.1.1.37). Catalysed by malate dehydrogenase: mdh (ACLO_1441). Alternatively: (S)-Malate + Quinone <=> Oxaloacetate + Hydroquinone (R00361, EC 1.1.5.4). Catalysed by malate dehydrogenase (quinone): mqo (ACLO_0648).

Further reactions:
- Propenoyl-CoA <=> 3-Hydroxypropionyl-CoA. 3-Hydroxypropionyl-CoA <=> Propenoyl-CoA + H2O (R03045, EC 4.2.1.17). Catalysed by 3-hydroxyacyl-CoA dehydrogenase / enoyl-CoA hydratase / 3-hydroxybutyryl-CoA epimerase: fadJ (ACLO_1634).
- Propanoyl-CoA <=> Propionyladenylate. Propionyladenylate + CoA <=> AMP + Propanoyl-CoA (R00926, EC 6.2.1.1). Catalysed by acetyl-CoA synthetase: ACLO_2180.
- Propionyladenylate <=> Propanoate. ATP + Propanoate <=> Diphosphate + Propionyladenylate (R01354, EC 6.2.1.1). Catalysed by acetyl-CoA synthetase: ACLO_2180.
- Propanoyl-CoA => 2-Oxobutanoate. 2 Oxidized ferredoxin + 2-Oxobutanoate + CoA <=> 2 Reduced ferredoxin + Propanoyl-CoA + CO2 + 2 H+ (R01199, EC 1.2.7.1). Catalysed by pyruvate ferredoxin oxidoreductase alpha subunit: porA (ACLO_0157); pyruvate ferredoxin oxidoreductase beta subunit: porB (ACLO_0156); pyruvate ferredoxin oxidoreductase delta subunit: porD (ACLO_0158); pyruvate ferredoxin oxidoreductase gamma subunit: porG (ACLO_0159).
- Propanoyl phosphate <=> Propanoyl-CoA. Propanoyl-CoA + Orthophosphate <=> Propanoyl phosphate + CoA (R00921, EC 2.3.1.8). Catalysed by phosphate acetyltransferase: pta (ACLO_0624).
- Propanoate <=> Propanoyl phosphate. ATP + Propanoate <=> ADP + Propanoyl phosphate (R01353, EC 2.7.2.1). Catalysed by acetate kinase: ackA1 (ACLO_0623), ackA2 (ACLO_0625).
- Propenoyl-CoA => Propanoyl-CoA. Propanoyl-CoA + NADP+ <=> Propenoyl-CoA + NADPH + H+ (R00919, EC 1.3.1.-). Catalysed by acrylyl-CoA reductase (NADPH): ACLO_0024.
- Acetyl-CoA => Malonyl-CoA. ATP + Acetyl-CoA + HCO3- <=> ADP + Orthophosphate + Malonyl-CoA (R00742, EC 6.4.1.2). Catalysed by acetyl-CoA carboxylase, biotin carboxylase subunit: accC (ACLO_0038); acetyl-CoA carboxylase carboxyl transferase subunit alpha: accA (ACLO_2358); acetyl-CoA carboxylase carboxyl transferase subunit beta: accD (ACLO_0563); acetyl-CoA carboxylase biotin carboxyl carrier protein: accB (ACLO_0037).
- Methylglyoxal => Hydroxyacetone. Methylglyoxal + NADPH + H+ <=> Hydroxyacetone + NADP+ (R02528, EC 1.1.1.-). Catalysed by NADP-dependent alcohol dehydrogenase: ACLO_0138.

Compounds on the reference map, across all species:
Acetyl-CoA; Succinate; Thiamin diphosphate; Malonyl-CoA; Succinyl-CoA; beta-Alanine; Propanoyl-CoA; 2-Oxobutanoate; Glycerone phosphate; Propanoate; (S)-Lactate; 3-Oxopropanoate; (S)-Lactaldehyde; Propanal; Acrylic acid; Methylglyoxal; Propane-1,2-diol; (S)-Methylmalonyl-CoA; Propynoate; Lactoyl-CoA; Propenoyl-CoA; 3-Hydroxypropanoate; (R)-Methylmalonyl-CoA; Methylmalonate; 2-Methylcitrate; beta-Alanyl-CoA; Propanoyl phosphate; (Z)-But-2-ene-1,2,3-tricarboxylate; (2S,3R)-3-Hydroxybutane-1,2,3-tricarboxylate; Hydroxyacetone; 3-Hydroxypropionyl-CoA; Propane-1-ol; Propionyladenylate; 2-Hydroxybutanoic acid; 3-Oxopropionyl-CoA; (S)-Methylmalonate semialdehyde; Enzyme N6-(lipoyl)lysine; Enzyme N6-(dihydrolipoyl)lysine; 2-(alpha-Hydroxypropyl)thiamine diphosphate; Enzyme N6-(S-propyldihydrolipoyl)lysine; 2-Methyl-trans-aconitate

Related pathways:
- Glycolysis / Gluconeogenesis; Citrate cycle (TCA cycle); Glycine, serine and threonine metabolism; Cysteine and methionine metabolism; Valine, leucine and isoleucine degradation; beta-Alanine metabolism; Pyruvate metabolism; C5-Branched dibasic acid metabolism; Pantothenate and CoA biosynthesis
